Organism: Asparagus officinalis
Source: MapMan bin assignment (PLAZA 5.0)

Genes assigned to this bin (2):
- evm.TU.AsparagusV1_03.3079.V1.1
- evm.TU.AsparagusV1_08.781.V1.1

MapMan bin: Protein homeostasis > ubiquitin-proteasome system > 26S proteasome > 19S regulatory particle > ATPase components > regulatory component RPT5
Identifier: 19.2.5.2.1.5
Parent bin: Protein homeostasis > ubiquitin-proteasome system > 26S proteasome > 19S regulatory particle > ATPase components
